EMBL GEMs Actinomadura mexicana DSM 44485: Fructose and mannose metabolism
Organism: Actinomadura mexicana DSM 44485
4 reactions and 6 genes.
The model file names no subsystems; reactions are grouped by the subsystem or pathway that their identifiers have in BiGG, VMH, KEGG or MetaCyc, so a group may be only a fragment of its pathway.

1. D Fructose 1 phosphate D glyceraldehyde 3 phosphate lyase, EC 4.1.2.13
   D-Fructose 1-phosphate ⇌ Dihydroxyacetone phosphate + D-Glyceraldehyde  (cytosol)
   Genes: WP_089311978.1

2. Mannose 1 phosphate guanylyltransferase, EC 2.7.7.13
   GTP + H+ + D-Mannose 1-phosphate → GDP-D-mannose + Diphosphate  (cytosol)
   Genes: WP_089315628.1 or WP_089315874.1 or WP_089315902.1

3. L-rhamnose transport via proton symport
   H+ [extracellular space] + L-Rhamnose [extracellular space] → H+ [cytosol] + L-Rhamnose [cytosol]

4. D sorbitol dehydrogenase  D fructose producing, EC 1.1.1.15
   NAD+ + D-Sorbitol → D-Fructose + H+ + NADH  (cytosol)
   Genes: WP_089311828.1 or WP_089311893.1

Genes: WP_089311978.1, WP_089315628.1, WP_089315874.1, WP_089315902.1, WP_089311828.1, WP_089311893.1